Organism: Tenacibaculum soleae. Proteins placed by automatic annotation (unreviewed entries).

Sub-pathway: FMN from riboflavin (ATP route)
Step 1 of 1: riboflavin kinase (EC 2.7.1.26); FAD synthase (EC 2.7.7.2). Genes: BA195_02870 (A0A1B9Y1I4)
  riboflavin + ATP = FMN + ADP + H(+) [RHEA:14357]
  FMN + ATP + H(+) = FAD + diphosphate [RHEA:17237]

Pathway: FMN biosynthesis (cofactor biosynthesis) in Tenacibaculum soleae.
